Methylglyoxal degradation in Theobroma umbraticum

Class: Secondary metabolite metabolism. Proteins placed by automatic annotation (unreviewed entries).

Sub-pathway: (R)-lactate from methylglyoxal
Step 1 of 2: lactoylglutathione lyase (EC 4.4.1.5). Genes: LOC110411467 (A0A6J0ZR89), LOC110411498 (A0A6J0ZRN2), LOC110412801 (A0A6J0ZX04), LOC110423939 (A0A6J1B4G2)
  (R)-S-lactoylglutathione = methylglyoxal + glutathione [RHEA:19069]
